Organism: Bos taurus

Inferred computationally, by protein orthology, from the curated human pathway; names of forms and residue numbers follow that pathway's proteins.

Steps, following the curated links (steps without a link are placed after those that make their inputs):

(1) PON1,3 hydrolyse ATVL to ATV
Equation: H2O + ATVL -> H+ + ATV
Location: cytosol
Enzyme or catalyst: PON1,3:2xCa2+ dimers [endoplasmic reticulum membrane], acyl-L-homoserine-lactone lactonohydrolase activity (EC 3.1.1.81)
Where:
  ATVL = atorvastatin lactone [Guide to Pharmacology:2957]
  ATV = atorvastatin [Guide to Pharmacology:2949]
  PON1,3:2xCa2+ dimers = any of PON1:2xCa2+ dimer, PON3:2xCa2+ dimer
  PON1:2xCa2+ dimer = complex of 2 PON1, 4 Ca2+
  PON3:2xCa2+ dimer = complex of 2 PON3, 4 Ca2+
Evidence (PubMed): 9414488, 21852972

(2) SLCO1B1,1B3,2B1-3 transport ATV from extracelluar region to cytosol
Equation: ATV [extracellular region] -> ATV [cytosol]
Enzyme or catalyst: SLCO1B1,1B3,2B1-3 [plasma membrane], secondary active transmembrane transporter activity
Where:
  SLCO1B1,1B3,2B1-3 = any of SLCO1B1 homologue F1MYV0, SLCO1B3 homologue F1MYV0, SLCO2B1-3
Evidence (PubMed): 21278621, 24799396, 23531488, 19785645, 10601278, 33805706
Leads to: step 3, step 5, step 4
Leads on, in another pathway, to: HMGCR dimer binds statins

(3) CYP3A4 monooxygenates ATV to 4-OH-ATV
Equation: NADPH + O2 + H+ + ATV -> H2O + 4-OH-ATV + NADP+
Location: cytosol
Enzyme or catalyst: Homologues of CYP3A4 [endoplasmic reticulum membrane], monooxygenase activity
Where:
  4-OH-ATV = p-hydroxyatorvastatin [Guide to Pharmacology:7359]
  Homologues of CYP3A4 = any of CYP3A4 (CYP3A24), G3X6I4(2-503), CYP3A4 (CYP3A28), CYP3A4 (CYP3A76)
Evidence (PubMed): 18720283, 15801541

(4) MRPs transport ATV and its metabolites into bile
Equation: ATVs [cytosol] -> ATVs [extracellular region]
Enzyme or catalyst: ABCB1,ABCC2 [plasma membrane], ABC-type xenobiotic transporter activity (EC 7.6.2.2)
Where:
  ATVs = any of 2-OH-ATVL, 4-OH-ATVL, ATV, ATVL
  2-OH-ATVL = 2-hydroxyatorvastatin lactone
  4-OH-ATVL = 4-hydroxyatorvastatin lactone
  ABCB1,ABCC2 = any of ABCB1, ABCC2
Evidence (PubMed): 23562342, 15497697

(5) CYP3A4 monooxygenates ATV to 2-OH-ATV
Equation: NADPH + O2 + H+ + ATV -> H2O + NADP+ + 2-OH-ATV
Location: cytosol
Enzyme or catalyst: Homologues of CYP3A4 [endoplasmic reticulum membrane], monooxygenase activity
Where:
  2-OH-ATV = o-hydroxyatorvastatin [Guide to Pharmacology:6705]
Evidence (PubMed): 18720283, 15801541

(6) CYP3A4 monooxygenates ATVL to 2-OH-ATVL
Equation: ATVL + NADPH + O2 + H+ -> H2O + NADP+ + 2-OH-ATVL
Location: cytosol
Enzyme or catalyst: Homologues of CYP3A4 [endoplasmic reticulum membrane], monooxygenase activity
Evidence (PubMed): 18720283, 34045219, 11038166, 15801541

(7) CYP3A4 monooxygenates ATVL to 4-OH-ATVL
Equation: ATVL + NADPH + O2 + H+ -> H2O + 4-OH-ATVL + NADP+
Location: cytosol
Enzyme or catalyst: Homologues of CYP3A4 [endoplasmic reticulum membrane], monooxygenase activity
Evidence (PubMed): 18720283, 34045219, 11038166, 15801541

Participating genes (10): ABCB1, ABCC2, CYP3A24, CYP3A28, CYP3A76, F1MYV0, G3X6I4, PON1, PON3, SLCO2B1

Pathway: Atorvastatin ADME
Reactome R-BTA-9754706; GO: xenobiotic metabolic process (GO:0006805)

Parent pathway: Drug ADME

Evidence (PubMed): 20678686, 11693468, 15660968, 12949632, 14531725, 19785645